EMBL GEMs Rhodobacter sphaeroides 2 4 1 2 4 1 ATCC BAA 808: Aromatic Compounds Degradation, B Ketoadipate pathway
Organism: Rhodobacter sphaeroides 2 4 1 2 4 1 ATCC BAA 808
5 reactions and 3 genes.
The model file names no subsystems; reactions are grouped by the subsystem or pathway that their identifiers have in BiGG, VMH, KEGG or MetaCyc, so a group may be only a fragment of its pathway.

1. Protocatechuate 3 4 dioxygenase, EC 1.13.11.3
   O2 + 3,4-Dihydroxybenzoate → 2 H+ + Cis,cis-Butadiene-1,2,4-tricarboxylate  (cytosol)

2. MUCCY kt, EC 5.5.1.2
   H+ + Cis,cis-Butadiene-1,2,4-tricarboxylate → 4-Carboxymuconolactone  (cytosol)

3. 4CMLCL kt, EC 4.1.1.44
   H+ + 4-Carboxymuconolactone → CO2 + 5-Oxo-4,5-dihydrofuran-2-acetate  (cytosol)
   Genes: YP_352586.1

4. 3-oxoadipate enol-lactone hydrolase, EC 3.1.1.24
   H2O + 5-Oxo-4,5-dihydrofuran-2-acetate → H+ + 3-Oxoadipate  (cytosol)
   Genes: YP_352306.1 or YP_352308.1

5. 3-oxoadipate CoA-transferase, EC 2.8.3.6
   Succinyl-CoA + 3-Oxoadipate → 3-Oxoadipyl-CoA + Succinate  (cytosol)